L-kynurenine degradation in Algoriphagus antarcticus

Class: Amino-acid degradation. Proteins placed by automatic annotation (unreviewed entries).

Sub-pathway: L-alanine and anthranilate from L-kynurenine
Step 1 of 1: kynureninase (EC 3.7.1.3). Genes: kynU (C8N25_11727, A0A3E0DN31)
  3-hydroxy-L-kynurenine + H2O = 3-hydroxyanthranilate + L-alanine + H(+) [RHEA:25143]
  L-kynurenine + H2O = anthranilate + L-alanine + H(+) [RHEA:16813]
